# Predicted complex KCNA10-MINDY1-OR2G6-SV2C
Organism: Homo sapiens
Complex Portal accession: CPX-25275

Components:
KCNA10 (Potassium voltage-gated channel subfamily A member 10, UniProt Q16322)
SV2C (Synaptic vesicle glycoprotein 2C, UniProt Q496J9)
OR2G6 (Olfactory receptor 2G6, UniProt Q5TZ20)
MINDY1 (Ubiquitin carboxyl-terminal hydrolase MINDY-1, UniProt Q8N5J2)

hu.MAP: huMAP3_15328.1
Evidence: machine learning method evidence used in automatic assertion (ECO:0008004)